Heme O biosynthesis in Candidatus Nucleicultrix amoebiphila FS5

Class: Porphyrin-containing compound metabolism. Proteins placed by automatic annotation (unreviewed entries).

Sub-pathway: heme O from protoheme
Step 1 of 1: heme o synthase (EC 2.5.1.141). Genes: ctaB (GQ61_05440, A0A1W6N4P0)
  heme b + (2E,6E)-farnesyl diphosphate + H2O = Fe(II)-heme o + diphosphate [RHEA:28070]
